L-methionine biosynthesis via salvage pathway in Streptomyces argyrophylli

Class: Amino-acid biosynthesis. Proteins placed by automatic annotation (unreviewed entries).

Sub-pathway: L-methionine from S-methyl-5-thio-alpha-D-ribose 1-phosphate
Step 1 of 6: S-methyl-5-thioribose-1-phosphate isomerase (EC 5.3.1.23). Genes: mtnA (HKX69_20825, A0A6M4PM46)
  5-(methylsulfanyl)-alpha-D-ribose 1-phosphate = 5-(methylsulfanyl)-D-ribulose 1-phosphate [RHEA:19989]
